Organism: Hymenobacter sediminicola. Proteins placed by automatic annotation (unreviewed entries).

Member: aldose 1-epimerase (EC 5.1.3.3). Genes: H4317_07025 (A0A7G7WAZ4)
  alpha-D-glucose = beta-D-glucose [RHEA:10264]

Pathway: hexose metabolism (carbohydrate metabolism) in Hymenobacter sediminicola.
